Purine salvage in Gordonibacter urolithinfaciens DSM 27213T

Genome GCF_900199375.1 (Actinomycetota); 3 of 5 orthologous groups present.

- XapA, Purine nucleoside phosphorylase (COG0005; EC 2.4.2.1): BN3560_RS01375 (WP_096226714.1, 277 aa)
- Apt, Adenine/guanine phosphoribosyltransferases (COG0503; EC 2.4.2.7): BN3560_RS07785 (WP_096227612.1, 192 aa)
- HptA, Hypoxanthine-guanine phosphoribosyltransferase (COG0634; EC 2.4.2.8): BN3560_RS08725 (WP_087190070.1, 182 aa)
Not found in this genome: DeoD (COG0813), Hpt1 (COG2236)
